Organism: Manihot esculenta
Source: MapMan bin assignment (MapMan store resource 540)

Assembly factor (1):
- LOC110628842 (ribosome biogenesis protein BRX1 homolog 1)

Cleavage factor (1):
LOC110623887

Processing endonuclease (1):
LOC110609177

MapMan bin: Protein biosynthesis > ribosome biogenesis > rRNA biosynthesis > ITS1 rRNA removal
Identifier: 17.1.1.8
Parent bin: Protein biosynthesis > ribosome biogenesis > rRNA biosynthesis
Child terms with annotated genes: Protein biosynthesis > ribosome biogenesis > rRNA biosynthesis > ITS1 rRNA removal > assembly factor (BRIX1) (1); Protein biosynthesis > ribosome biogenesis > rRNA biosynthesis > ITS1 rRNA removal > pre-rRNA cleavage factor (SLX9/SAHY) (1); Protein biosynthesis > ribosome biogenesis > rRNA biosynthesis > ITS1 rRNA removal > pre-rRNA processing endonuclease (NOB1) (1)
